# Protein biosynthesis > ribosome biogenesis > large ribosomal subunit (LSU) > LSU proteome > component RPL4

Organism: Ceratophyllum demersum
Source: MapMan bin assignment (PLAZA 5.0)

Genes assigned to this bin (5):
CDE07G0380 CDE05G1608 CDE05G0130 CDE09G0083 CDE02G1827

Identifier: 17.1.2.1.2
Parent bin: Protein biosynthesis > ribosome biogenesis > large ribosomal subunit (LSU) > LSU proteome
